Organism: Carica papaya
Source: PapayaCyc enzyme list, placed on PMN pathways by enzyme name (computationally predicted pathway/genome database)

Reaction steps:
1. H+ + sulfate + ATP => adenosine 5'-phosphosulfate + diphosphate (EC 2.7.7.4)
   enzyme: sulfate adenylyltransferase, encoded by EVM.TU.SUPERCONTIG_37.81, EVM.TU.SUPERCONTIG_44.132, EVM.TU.SUPERCONTIG_11.136, EVM.TU.SUPERCONTIG_11.137
2. adenosine 5'-phosphosulfate + 2 glutathione => 2 H+ + sulfite + AMP + glutathione disulfide (EC 1.8.4.9)
   no enzyme is linked to this step in the database
3. sulfite + 6 reduced ferredoxin [iron-sulfur] cluster + 8 H+ => hydrogen sulfide + 6 oxidized ferredoxin [iron-sulfur] cluster + 3 H2O (EC 1.8.7.1)
   enzyme: octaheme sulfite reductase, encoded by EVM.TU.SUPERCONTIG_942.3

Genes (5): EVM.TU.SUPERCONTIG_37.81, EVM.TU.SUPERCONTIG_44.132, EVM.TU.SUPERCONTIG_11.136, EVM.TU.SUPERCONTIG_11.137, EVM.TU.SUPERCONTIG_942.3

The pathway described above is: assimilatory sulfate reduction II

Identifier: SULFMETII-PWY
Synonyms: sulfur metabolism; sulfur assimilation
Pathway class: Assimilatory Sulfate Reduction
Linked pathways: adenosine 5'-phosphosulfate -> sulfate activation for sulfonation; hydrogen sulfide -> L-cysteine biosynthesis I
Evidence in the reference record: computational

Summary (from the reference record of this pathway):
Plants serve as nutritional sulfur sources for animals. In higher plants, sulfur metabolism starts with sulfate which is acquired from soil by plant roots. The uptake of sulfate into roots and subsequent transport to leaves are mediated by sulfate transporter(s). Sulfate must be reduced before it can be incorporated into organic compounds. The reduction of sulfate to sulfide involves several intermediates. First, sulfur is activated to APS (adenosine 5'-phosphosulfate). Next, the activated form, APS, enters either the reductive sulfate assimilation pathway involving APS reductase and sulfite reductase, or the sulfation pathway involving APS kinase. The sulfation pathway is a minor pathway for sulfate assimilation. Its product PAPS is used as a sulfuryl donor in sulfotransferase reactions where a sulfate group is added to an oxygen moiety to form a sulfate ester bond. One example is the biosynthesis of glucosinolates. In the reductive assimilation pathway, sulfide is incorporated into cysteine, and later into methionine (L-methionine biosynthesis II (plants)), which are the two major sulfur-containing organic compounds in plants. Interesting points of the pathway enzymes: OAS thiol-lyase (OAS-TL) and serine acetyltransferase (SAT) can form an enzyme complex and the formation of the complex is thought to play an important role in enzyme regulation. In the complex form, SAT activity is high, whereas OAS-TL activity is low. When the complex dissociates, SAT becomes inactive and OAS-TL is more active. The formation of the complex is regulated by the concentration of OAS (O-acetylserine) and sulfide, where OAS triggers the dissociation of the complex and sulfide counteracts the effect of OAS. When sulfur supply is available, the enzyme complex forms and more OAS accumulate by active SAT. OAS is subsequently converted to cysteine by free, unbound OAS-TL which is in excess supply in the cell. When the plant is under deficient sulfur supply, OAS accumulates as a result. OAS triggers the dissociation of the complex and SAT becomes inactive to ensure no additional OAS is generated. Regulation of the pathway: In addition to the above mentioned enzyme regulation mechanism, sulfate assimilation is developmentally regulated. The highest activities of sulfate assimilation enzymes are found in growing tissues including young leaves and root tips where there is a high demand for cysteine and metionine for protein biosynthesis. The pathway is also regulated by supply of the reductants, glutathione for APS reductase and ferredoxin for sulfite reductase. In photosynthetic leaves, photosynthesis is the ultimate source of electrons. In leaves, the activity of sulfite reductase was shown directly linked to circadian phasing. Gene expression of sulfate assimilation enzymes is also found induced by sulfur deficiency conditions, exposure of plants to heavy metals, and oxidative stress. See more in reviews[PMID 16307301].
